Root angle formation: elongation and curvature response

Organism: Avena sativa
Source: Plant Reactome R-ASA-9916190; GO: gravitropism (GO:0009630)

Inferred computationally, by protein orthology, from the curated rice pathway; names of forms and residue numbers follow that pathway's proteins.

Part of: Root gravitropism
Sub-pathways:
- Reactive oxygen species (ROS) homeostasis

Steps (the source gives no order; links and order are inferred where one step's product is used by another):

(1) transport of OsEGT2 from cytosol to nucleus
Equation: Homologues of OsEGT2 [cytosol] → Homologues of OsEGT2 [nucleoplasm]
Where:
  Homologues of OsEGT2 = any of AVESA.00001b.r3.5Cg0000900, AVESA.00001b.r3.5Dg0001060
Next: step 4, step 5, step 6, step 2

(2) Oligomerization of OsEGT2
Equation: 8 Homologues of OsEGT2 → EGT2TF complex
Compartment: nucleoplasm
Where:
  EGT2TF complex = complex of 8 Homologues of OsEGT2
Next: step 3

(3) Expression of OsDOS
Outputs: Homologues of OsDOS
Compartment: nucleoplasm
Inhibitors (-): EGT2TF complex
Where:
  Homologues of OsDOS = any of OsDOS (AVESA.00001b.r3.3Dg0000311), OsDOS (AVESA.00001b.r3.3Cg0001930), OsDOS (AVESA.00001b.r3.3Ag0000851)

(4) Interaction between OsEGT2 and OsHMT
Equation: Homologues of OsEGT2 + Homologues of OsHMT → OsEGT2-OsHMT
Compartment: nucleoplasm
Where:
  Homologues of OsHMT = any of AVESA.00001b.r3.3Ag0000217, AVESA.00001b.r3.3Cg0000167
  OsEGT2-OsHMT = complex of Homologues of OsEGT2

(5) Interaction between OsEGT2 and OsGXM
Equation: Homologues of OsEGT2 + Homologues of OsGXM → OsEGT2-OsGXM
Compartment: nucleoplasm
Where:
  Homologues of OsGXM = any of AVESA.00001b.r3.3Ag0000100, AVESA.00001b.r3.3Cg0000169, AVESA.00001b.r3.1Cg0000380, AVESA.00001b.r3.5Dg0001186
  OsEGT2-OsGXM = complex of Homologues of OsEGT2, Homologues of OsGXM

(6) Interaction between OsEGT2 and OsOMT in nucleoplasm
Equation: Homologues of OsEGT2 + Homologues of OsOMT → OsEGT2-OsOMT
Compartment: nucleoplasm
Where:
  Homologues of OsOMT = any of OsOMT (AVESA.00001b.r3.7Cg0002487), OsOMT (AVESA.00001b.r3.7Dg0001393), OsOMT (AVESA.00001b.r3.7Ag0002398), OsOMT (AVESA.00001b.r3.Ung0000443), OsOMT (AVESA.00001b.r3.6Cg0001695)
  OsEGT2-OsOMT = complex of Homologues of OsOMT, Homologues of OsEGT2

(7) Expression of OsC3H36
Outputs: Homologues of OsC3H36
Compartment: nucleoplasm
Where:
  Homologues of OsC3H36 = any of OsC3H36 (AVESA.00001b.r3.1Dg0001665), OsC3H36 (AVESA.00001b.r3.1Ag0003159)

(8) Expression of OsDrAp2
Outputs: AVESA.00001b.r3.1Ag0003132
Compartment: nucleoplasm

(9) Interaction between OsEGT2 and OsOMT
Equation: Homologues of OsEGT2 + Homologues of OsOMT → OsEGT2-OsOMT
Compartment: cytosol

(10) phosphorylation of OsEGT2
Equation: Homologues of OsEGT2 + ATP → ADP + Homologues of OsEGT2-Phosphorylated + H+
Compartment: cytosol
Enzyme or catalyst: Homologues of CPK3 [plasma membrane], obsolete calcium-dependent protein kinase activity
Where:
  Homologues of OsEGT2-Phosphorylated = any of phospho-AVESA.00001b.r3.5Cg0000900, phospho-AVESA.00001b.r3.5Dg0001060
  phospho-AVESA.00001b.r3.5Cg0000900: with O-phospho-L-serine
  phospho-AVESA.00001b.r3.5Dg0001060: with O-phospho-L-serine
  Homologues of CPK3 = any of CPK3 (AVESA.00001b.r3.3Dg0001836), CPK3 (AVESA.00001b.r3.3Cg0002542), CPK3 (AVESA.00001b.r3.3Ag0002279)

(11) Expression of OsEGT1
Outputs: Homologues of OsEGT1
Compartment: nucleoplasm
Where:
  Homologues of OsEGT1 = any of OsEGT1 (AVESA.00001b.r3.6Cg0003060), OsEGT1 (AVESA.00001b.r3.6Dg0000771), OsEGT1 (AVESA.00001b.r3.6Ag0001084)

Participating genes (sub-pathways included) (60): AVESA.00001b.r3.1Ag0001801, AVESA.00001b.r3.1Ag0003132, AVESA.00001b.r3.1Ag0003159, AVESA.00001b.r3.1Ag0003323, AVESA.00001b.r3.1Cg0000380, AVESA.00001b.r3.1Dg0001665, AVESA.00001b.r3.1Dg0001826, AVESA.00001b.r3.2Ag0000840, AVESA.00001b.r3.2Cg0001541, AVESA.00001b.r3.2Dg0003395, AVESA.00001b.r3.3Ag0000100, AVESA.00001b.r3.3Ag0000217, AVESA.00001b.r3.3Ag0000851, AVESA.00001b.r3.3Ag0002223, AVESA.00001b.r3.3Ag0002279, AVESA.00001b.r3.3Cg0000167, AVESA.00001b.r3.3Cg0000169, AVESA.00001b.r3.3Cg0001930, AVESA.00001b.r3.3Cg0002487, AVESA.00001b.r3.3Cg0002542, AVESA.00001b.r3.3Cg0002833, AVESA.00001b.r3.3Dg0000311, AVESA.00001b.r3.3Dg0001775, AVESA.00001b.r3.3Dg0001836, AVESA.00001b.r3.4Cg0000422, AVESA.00001b.r3.4Cg0001968, AVESA.00001b.r3.4Cg0003307, AVESA.00001b.r3.5Ag0000469, AVESA.00001b.r3.5Ag0001355, AVESA.00001b.r3.5Ag0002540, AVESA.00001b.r3.5Cg0000255, AVESA.00001b.r3.5Cg0000335, AVESA.00001b.r3.5Cg0000799, AVESA.00001b.r3.5Cg0000900, AVESA.00001b.r3.5Cg0002152, AVESA.00001b.r3.5Cg0003185, AVESA.00001b.r3.5Dg0000071, AVESA.00001b.r3.5Dg0000951, AVESA.00001b.r3.5Dg0001060, AVESA.00001b.r3.5Dg0001186, AVESA.00001b.r3.5Dg0002069, AVESA.00001b.r3.5Dg0002862, AVESA.00001b.r3.6Ag0001047, AVESA.00001b.r3.6Ag0001084, AVESA.00001b.r3.6Ag0002776, AVESA.00001b.r3.6Cg0001695, AVESA.00001b.r3.6Cg0003060, AVESA.00001b.r3.6Dg0000736, AVESA.00001b.r3.6Dg0000771, AVESA.00001b.r3.7Ag0000761, AVESA.00001b.r3.7Ag0001737, AVESA.00001b.r3.7Ag0001801, AVESA.00001b.r3.7Ag0002398, AVESA.00001b.r3.7Cg0002487, AVESA.00001b.r3.7Dg0000717, AVESA.00001b.r3.7Dg0000752, AVESA.00001b.r3.7Dg0001393, AVESA.00001b.r3.7Dg0001650, AVESA.00001b.r3.7Dg0003384, AVESA.00001b.r3.Ung0000443
Oryza sativa Japonica Group genes: CPK13, CPK5, RBOHE, RBOHF